AGORA2 Lactobacillus oris PB013 T2 3: Pyrimidine catabolism
Organism: Lactobacillus oris PB013 T2 3
9 reactions and 9 genes.
Reactions are grouped by the subsystem they have in other AGORA2 strains.

1. ATP:2-deoxy-5-hydroxymethylcytidine-5-diphosphate phosphotransferase (2DOHMC5DPT)
   2-Deoxy-5-hydroxymethylcytidine-5-diphosphate + ATP <=> 2-Deoxy-5-hydroxymethylcytidine-5-triphosphate + ADP  (cytoplasm)
   Genes: WP_003713634.1

2. dCMP deaminase irreversible (DCMPDAi)
   dCMP + H2O + H+ => dUMP + Ammonium  (cytoplasm)
   Genes: HMPREF9265_RS02455

3. Deoxycytidine Deaminase (DCYTD), EC 3.5.4.5
   Deoxycytidine + H2O + H+ => Deoxyuridine + Ammonium  (cytoplasm)
   Genes: HMPREF9265_RS10140 or HMPREF9265_RS07000

4. Dihydrouracil Dehydrogenase (NADP) (DURAD), EC 1.3.1.2
   5,6-dihydrouracil + NADP+ <=> H+ + NADPH + uracil  (cytoplasm)
   Genes: HMPREF9265_RS00520

5. Pyrimidine-Nucleoside Phosphorylase (Uracil) (PYNP2r), EC 2.4.2.2, 2.4.2.3
   phosphate + Uridine <=> alpha-D-Ribose 1-phosphate + uracil  (cytoplasm)
   Genes: N4599_RS07305 or HMPREF9265_RS01900 or WP_003711833.1

6. pyrimidine nucleoside phosphorylase cytosine (PYNP1r), EC 2.4.2.2
   cytosine + alpha-D-Ribose 1-phosphate <=> Cytidine + phosphate  (cytoplasm)
   Genes: HMPREF9265_RS01900 or N4599_RS07305

7. Cytidine Deaminase (CYTD), EC 3.5.4.5
   Cytidine + H2O + H+ => Ammonium + Uridine  (cytoplasm)
   Genes: HMPREF9265_RS10140 or HMPREF9265_RS07000

8. Dihydrothymin Dehydrogenase (NADP) (DURAD2), EC 1.3.1.2
   5,6-dihydrothymine + NADP+ <=> H+ + NADPH + Thymine  (cytoplasm)
   Genes: HMPREF9265_RS00520

9. DUTP Diphosphatase (DUTPDP), EC 3.6.1.-, 3.6.1.23, 3.6.1.9
   dUTP + H2O => dUMP + H+ + Diphosphate  (cytoplasm)
   Genes: HMPREF9265_RS05710

Genes: WP_003713634.1, HMPREF9265_RS10140, HMPREF9265_RS07000, HMPREF9265_RS02455, HMPREF9265_RS00520, HMPREF9265_RS05710, HMPREF9265_RS01900, N4599_RS07305, WP_003711833.1